Protein translocation > mitochondrion > inner mitochondrion membrane TIM22 insertion system > component Tim13
Lactuca sativa, MapMan bin assignment (PLAZA 5.0)

Identifier: 23.2.4.5
Parent bin: Protein translocation > mitochondrion > inner mitochondrion membrane TIM22 insertion system

Genes assigned to this bin (1):
- Lsat_1_v5_gn_3_11180
